# Histidine metabolism - Flagellimonas alginilytica
KEGG pathway faj00340
Organism: Flagellimonas alginilytica (Prokaryotes > Bacteria > Bacteroidota > Flagellimonas)
Derived from the reference map by orthology, which does not show that the pathway is active here.
Only part of this genome's gene assignments is listed here.
Class: Metabolism > Amino acid metabolism

[Histidine biosynthesis, PRPP => histidine (module M00026, complete in this genome)]
1) 5-Phospho-alpha-D-ribose 1-diphosphate <=> 1-(5-Phospho-D-ribosyl)-ATP. 1-(5-Phospho-D-ribosyl)-ATP + Diphosphate <=> ATP + 5-Phospho-alpha-D-ribose 1-diphosphate (R01071, EC 2.4.2.17). Catalysed by ATP phosphoribosyltransferase: hisG (ABTP35_15435).
2) 1-(5-Phospho-D-ribosyl)-ATP => Phosphoribosyl-AMP. 1-(5-Phospho-D-ribosyl)-ATP + H2O <=> Phosphoribosyl-AMP + Diphosphate (R04035, EC 3.6.1.31). Catalysed by phosphoribosyl-AMP cyclohydrolase / phosphoribosyl-ATP pyrophosphohydrolase: hisIE (ABTP35_15490).
3) Phosphoribosyl-AMP => 5-(5-Phospho-D-ribosylaminoformimino)-1-(5-phosphoribosyl)-imidazole-4-carboxamide. Phosphoribosyl-AMP + H2O <=> 5-(5-Phospho-D-ribosylaminoformimino)-1-(5-phosphoribosyl)-imidazole-4-carboxamide (R04037, EC 3.5.4.19). Catalysed by phosphoribosyl-AMP cyclohydrolase / phosphoribosyl-ATP pyrophosphohydrolase: hisIE.
4) 5-(5-Phospho-D-ribosylaminoformimino)-1-(5-phosphoribosyl)-imidazole-4-carboxamide => N-(5'-Phospho-D-1'-ribulosylformimino)-5-amino-1-(5''-phospho-D-ribosyl)-4-imidazolecarboxamide. Reaction R04640.
5) N-(5'-Phospho-D-1'-ribulosylformimino)-5-amino-1-(5''-phospho-D-ribosyl)-4-imidazolecarboxamide => D-erythro-1-(Imidazol-4-yl)glycerol 3-phosphate. N-(5'-Phospho-D-1'-ribulosylformimino)-5-amino-1-(5''-phospho-D-ribosyl)-4-imidazolecarboxamide + L-Glutamine <=> D-erythro-1-(Imidazol-4-yl)glycerol 3-phosphate + 1-(5'-Phosphoribosyl)-5-amino-4-imidazolecarboxamide + L-Glutamate (R04558, EC 4.3.2.10). Catalysed by imidazole glycerol-phosphate synthase subunit HisF: hisF (ABTP35_15485); imidazole glycerol-phosphate synthase subunit HisH: hisH (ABTP35_15465).
6) D-erythro-1-(Imidazol-4-yl)glycerol 3-phosphate => 3-(Imidazol-4-yl)-2-oxopropyl phosphate. D-erythro-1-(Imidazol-4-yl)glycerol 3-phosphate <=> 3-(Imidazol-4-yl)-2-oxopropyl phosphate + H2O (R03457, EC 4.2.1.19). Catalysed by imidazoleglycerol-phosphate dehydratase / histidinol-phosphatase: hisB (ABTP35_15455).
7) 3-(Imidazol-4-yl)-2-oxopropyl phosphate <=> L-Histidinol phosphate. Reaction R03243.
8) L-Histidinol phosphate => L-Histidinol. L-Histidinol phosphate + H2O <=> L-Histidinol + Orthophosphate (R03013, EC 3.1.3.15). Catalysed by imidazoleglycerol-phosphate dehydratase / histidinol-phosphatase: hisB.
9) L-Histidinol => L-Histidinal. L-Histidinol + NAD+ <=> L-Histidinal + NADH + H+ (R03012, EC 1.1.1.23). Catalysed by histidinol dehydrogenase: hisD (ABTP35_15445).
10) L-Histidinal => L-Histidine. L-Histidinal + H2O + NAD+ <=> L-Histidine + NADH + H+ (R01163, EC 1.1.1.23). Catalysed by histidinol dehydrogenase: hisD.

[Histidine degradation, histidine => N-formiminoglutamate => glutamate (module M00045, complete in this genome)]
1) L-Histidine => Urocanate. L-Histidine <=> Urocanate + Ammonia (R01168, EC 4.3.1.3). Catalysed by histidine ammonia-lyase: hutH (ABTP35_08730).
2) Urocanate => 4-Imidazolone-5-propanoate. Reaction R02914.
3) 4-Imidazolone-5-propanoate => N-Formimino-L-glutamate. 4-Imidazolone-5-propanoate + H2O <=> N-Formimino-L-glutamate (R02288, EC 3.5.2.7). Catalysed by imidazolonepropionase: hutI (ABTP35_08725).
4) N-Formimino-L-glutamate => N-Formyl-L-glutamate. Reaction R02286.
5) N-Formyl-L-glutamate => L-Glutamate. Reaction R00525.
  Alternative to steps 4-5: N-Formimino-L-glutamate => L-Glutamate. N-Formimino-L-glutamate + H2O <=> L-Glutamate + Formamide (R02285, EC 3.5.3.8). Catalysed by formiminoglutamase: hutG (ABTP35_08715).

[Further reactions]
  Imidazole-4-acetaldehyde => Imidazole-4-acetate. Imidazole-4-acetaldehyde + NAD+ + H2O <=> Imidazole-4-acetate + NADH + H+ (R04065, EC 1.2.1.3). Catalysed by aldehyde dehydrogenase (NAD+): ABTP35_15695.

[Modules complete in this genome]
  Histidine biosynthesis, PRPP => histidine (M00026)
  Histidine degradation, histidine => N-formiminoglutamate => glutamate (M00045)
